MapMan bin: Vesicle trafficking > Golgi-ER retrograde trafficking > vesicle tethering > COG tethering complex > component COG4
Species: Lotus japonicus
Database: MapMan bin assignment (PLAZA 5.0)
Identifier: 22.2.3.1.4
Parent bin: Vesicle trafficking > Golgi-ER retrograde trafficking > vesicle tethering > COG tethering complex

Genes assigned to this bin (1):
- Lj5g0026855
